L-proline biosynthesis in Chryseobacterium nematophagum

Class: Amino-acid biosynthesis. Proteins placed by automatic annotation (unreviewed entries).

Sub-pathway: L-proline from L-glutamate 5-semialdehyde
Step 1 of 1: pyrroline-5-carboxylate reductase (EC 1.5.1.2). Genes: proC (D1632_16150, A0A3M7LAS5)
  L-proline + NADP(+) = (S)-1-pyrroline-5-carboxylate + NADPH + 2 H(+) [RHEA:14109]
  L-proline + NAD(+) = (S)-1-pyrroline-5-carboxylate + NADH + 2 H(+) [RHEA:14105]

Not placed at a step:
Other members. Genes: rocD (D1632_17830, A0A3M7L6D7)
